A KEGG organism pathway
Organism: Rhinolophus ferrumequinum (greater horseshoe bat) (Eukaryotes > Animals > Mammals > Chiroptera)
Derived from the reference map by orthology, which does not show that the pathway is active here.

[Interactions and regulation (reference wiring, genes placed by orthology)]
PTPRC activates HCK/LYN by dephosphorylation.
HCK/LYN activates FCGR1A, FCGR3A and GAB2 by phosphorylation.
GAB2 binds PIK3CD group (PIK3CD, PIK3CA, PIK3CB, PIK3R1, PIK3R3, PIK3R2).
PIK3CD group activates PLCG1/PLCG2 by binding.
PIK3CD group indirectly activates the complex of DNM2 + AMPH/BIN1.
PIK3CD group activates Phosphatidylinositol-3,4,5-trisphosphate.
Phosphatidylinositol-3,4,5-trisphosphate binds PLCG1/PLCG2.
Phosphatidylinositol-3,4,5-trisphosphate activates PLD2/PLD1 and AKT3/AKT1/AKT2.
Phosphatidylinositol-3,4,5-trisphosphate indirectly activates MYO10.
AKT3/AKT1/AKT2 activates RPS6KB1/RPS6KB2.
PLCG1/PLCG2 activates D-myo-Inositol 1,4,5-trisphosphate and Diacylglycerol.
Diacylglycerol activates PRKCD/PRKCE.
PRKCD/PRKCE inhibits MARCKS/MARCKSL1 by phosphorylation.
PRKCD/PRKCE activates RAF1 and PLA2G6.
RAF1 activates MAP2K1 by phosphorylation.
MAP2K1 activates MAPK1 by phosphorylation.
MAPK1 activates PLA2G4A group (PLA2G4A, PLA2G4F, PLA2G4E, PLA2G4D).
PLA2G4A group activates Arachidonate.
PLA2G6 activates Arachidonate.
PLD2/PLD1 activates SPHK1/SPHK2.
PLD2/PLD1 activates Phosphatidate.
Phosphatidate activates PIP5K1A/PIP5K1B/PIP5K1C and PLPP1/PLPP3/PLPP2.
PLPP1/PLPP3/PLPP2 activates Diacylglycerol.
PIP5K1A/PIP5K1B/PIP5K1C activates 1-Phosphatidyl-D-myo-inositol 4,5-bisphosphate.
1-Phosphatidyl-D-myo-inositol 4,5-bisphosphate binds SCIN/GSN (indirect effect).
1-Phosphatidyl-D-myo-inositol 4,5-bisphosphate activates WAS.
WAS activates ACTR2 group (ACTR2, ACTR3B, ACTR3, ARPC5, ARPC5L, ARPC3, ARPC1B, ARPC1A, ARPC2).
SPHK1/SPHK2 activates Sphingosine 1-phosphate.
FCGR3A binds SYK.
FCGR3A binds CRK/CRKL (indirect effect).
SYK activates PIK3CD group and PLCG1/PLCG2 by phosphorylation.
SYK indirectly activates PLD2/PLD1, ARF6 and VAV3/VAV2/VAV1.
ARF6 activates PLD2/PLD1 and PIP5K1A/PIP5K1B/PIP5K1C.
VAV3/VAV2/VAV1 activates RAC1/RAC2.
VAV3/VAV2/VAV1 indirectly activates CDC42.
CDC42 activates the complex of WAS + VASP.
RAC1/RAC2 activates PIP5K1A/PIP5K1B/PIP5K1C and PAK1.
RAC1/RAC2 indirectly activates WASF1/WASF2/WASF3 and ARF6.
WASF1/WASF2/WASF3 activates ACTR2 group.
PAK1 activates LIMK1/LIMK2 by phosphorylation.
LIMK1/LIMK2 inhibits CFL2/CFL1 by phosphorylation.
CRK/CRKL activates DOCK1 by binding.
DOCK1 activates RAC1/RAC2.
FCGR1A binds SYK.
FCGR1A binds CRK/CRKL (indirect effect).
FCGR2B binds INPP5D/INPPL1.
LAT binds PIK3CD group.
117024085 [IGH] activates FCGR1A and FCGR3A by binding.
Calcium cation activates PRKCA/PRKCB/PRKCG and SCIN/GSN.
PRKCA/PRKCB/PRKCG activates PLA2G6 and NCF1.
ASAP3/ASAP2/ASAP1 activates ARF6.

[Genes]
PIP5K1A (117014351): phosphatidylinositol 4-phosphate 5-kinase type-1 alpha isoform X1 [K00889; EC 2.7.1.68]
PIP5K1B (117031979): LOW QUALITY PROTEIN: phosphatidylinositol 4-phosphate 5-kinase type-1 beta [K00889; EC 2.7.1.68]
PIP5K1C (117037649): phosphatidylinositol 4-phosphate 5-kinase type-1 gamma isoform X1 [K00889; EC 2.7.1.68]
PIK3CD (117027443): phosphatidylinositol 4,5-bisphosphate 3-kinase catalytic subunit delta isoform isoform X1 [K00922; EC 2.7.1.153]
PIK3CA (117035064): phosphatidylinositol 4,5-bisphosphate 3-kinase catalytic subunit alpha isoform [K00922; EC 2.7.1.153]
PIK3CB (117037029): phosphatidylinositol 4,5-bisphosphate 3-kinase catalytic subunit beta isoform [K00922; EC 2.7.1.153]
PLPP1 (117024873): phospholipid phosphatase 1 isoform X1 [K01080; EC 3.1.3.4, 3.1.3.113, 3.1.3.114, 3.1.3.115]
PLPP3 (117026967): LOW QUALITY PROTEIN: phospholipid phosphatase 3 [K01080; EC 3.1.3.4, 3.1.3.113, 3.1.3.114, 3.1.3.115]
PLPP2 (117037640): phospholipid phosphatase 2 [K01080; EC 3.1.3.4, 3.1.3.113, 3.1.3.114, 3.1.3.115]
PLD2 (117013723): phospholipase D2 isoform X1 [K01115; EC 3.1.4.4]
PLD1 (117034828): phospholipase D1 isoform X1 [K01115; EC 3.1.4.4]
PLCG1 (117015909): 1-phosphatidylinositol 4,5-bisphosphate phosphodiesterase gamma-1 isoform X1 [K01116; EC 3.1.4.11]
PIK3R1 (117024531): phosphatidylinositol 3-kinase regulatory subunit alpha isoform X1 [K02649]
PIK3R3 (117027160): phosphoinositide-3-kinase regulatory subunit alpha/beta/delta [K02649]
PIK3R2 (117038261): phosphatidylinositol 3-kinase regulatory subunit beta isoform X1 [K02649]
PRKCA (117012818): protein kinase C alpha type isoform X1 [K02677; EC 2.7.11.13]
INPP5D (117026026): phosphatidylinositol 3,4,5-trisphosphate 5-phosphatase 1 [K03084; EC 3.1.3.86]
RAF1 (117037259): RAF proto-oncogene serine/threonine-protein kinase isoform X1 [K04366; EC 2.7.11.1]
MAP2K1 (117022968): dual specificity mitogen-activated protein kinase kinase 1 [K04368; EC 2.7.12.2]
MAPK1 (117017296): mitogen-activated protein kinase 1 [K04371; EC 2.7.11.24]
RAC1 (117016447): ras-related C3 botulinum toxin substrate 1 [K04392]
CDC42 (117026985): cell division control protein 42 homolog isoform X1 [K04393]
PAK1 (117031245): serine/threonine-protein kinase PAK 1 isoform X1 [K04409; EC 2.7.11.1]
CRK (117012945): adapter molecule crk isoform X1 [K04438]
CRKL (117017506): crk-like protein [K04438]
AKT3 (117018458): RAC-gamma serine/threonine-protein kinase isoform X1 [K04456; EC 2.7.11.1]
AKT1 (117023560): RAC-alpha serine/threonine-protein kinase isoform X1 [K04456; EC 2.7.11.1]
AKT2 (117035083): RAC-beta serine/threonine-protein kinase [K04456; EC 2.7.11.1]
RPS6KB1 (117013759): ribosomal protein S6 kinase beta-1 isoform X1 [K04688; EC 2.7.11.1]
RPS6KB2 (117029822): ribosomal protein S6 kinase beta-2 isoform X1 [K04688; EC 2.7.11.1]
SPHK1 (117013008): sphingosine kinase 1 isoform X1 [K04718; EC 2.7.1.91]
SPHK2 (117035218): sphingosine kinase 2 isoform X1 [K04718; EC 2.7.1.91]
VAV3 (117014800): guanine nucleotide exchange factor VAV3 isoform X1 [K05730]
VAV2 (117031882): guanine nucleotide exchange factor VAV2 isoform X1 [K05730]
VAV1 (117038345): proto-oncogene vav [K05730]
LIMK1 (117025162): LIM domain kinase 1 isoform X1 [K05743; EC 2.7.11.1]
LIMK2 (117017518): LIM domain kinase 2 isoform X1 [K05744; EC 2.7.11.1]
WAS (117016439): Wiskott-Aldrich syndrome protein [K05747]
WASF2 (117026643): WAS protein family, member 2 [K05748]
WASF1 (117020763): WAS protein family, member 1 [K05753]
ARPC5 (117015211): actin related protein 2/3 complex, subunit 5 [K05754]
ARPC5L (117031892): actin related protein 2/3 complex, subunit 5 [K05754]
ARPC3 (117017276): actin related protein 2/3 complex, subunit 3 [K05756]
ARPC1B (117024555): actin related protein 2/3 complex, subunit 1A/1B [K05757]
ARPC1A (117025217): actin related protein 2/3 complex, subunit 1A/1B [K05757]
ARPC2 (117025781): actin related protein 2/3 complex, subunit 2 [K05758]
CFL2 (117023914): cofilin-2 isoform X1 [K05765]
CFL1 (117030014): LOW QUALITY PROTEIN: cofilin-1 [K05765]
SCIN (117012051): adseverin [K05768]
GSN (117031762): gelsolin isoform X1 [K05768]
LYN (117033683): tyrosine-protein kinase Lyn isoform X1 [K05854; EC 2.7.10.2]
SYK (117031968): tyrosine-protein kinase SYK [K05855; EC 2.7.10.2]
PLCG2 (117034806): 1-phosphatidylinositol 4,5-bisphosphate phosphodiesterase gamma-2 [K05859; EC 3.1.4.11]
PRKCD (117037221): protein kinase C delta type isoform X1 [K06068; EC 2.7.11.13]
WASF3 (117021411): WAS protein family, member 3 [K06083]
VASP (117034647): vasodilator-stimulated phosphoprotein isoform X1 [K06274]
FCGR3A (117014648): low affinity immunoglobulin gamma Fc region receptor III-A [K06463]
PTPRC (117018541): receptor-type tyrosine-protein phosphatase C isoform X1 [K06478; EC 3.1.3.48]
FCGR1A (117015259): high affinity immunoglobulin gamma Fc receptor I isoform X1 [K06498]
117024085: immunoglobulin heavy chain [K06856]
LAT (117019393): linker for activation of T-cells family member 1 isoform X1 [K07362]
RAC2 (117029121): ras-related C3 botulinum toxin substrate 2 [K07860]
ARF6 (117023630): ADP-ribosylation factor 6 [K07941]
NCF1 (117025330): neutrophil cytosol factor 1 isoform X1 [K08011]
GAB2 (117030648): GRB2-associated-binding protein 2 isoform X1 [K08091]
HCK (117015950): tyrosine-protein kinase HCK isoform X1 [K08893; EC 2.7.10.2]
ASAP3 (117026679): Arf-GAP with SH3 domain, ANK repeat and PH domain-containing protein [K12488]
ASAP2 (117033081): Arf-GAP with SH3 domain, ANK repeat and PH domain-containing protein [K12488]
ASAP1 (117033826): Arf-GAP with SH3 domain, ANK repeat and PH domain-containing protein [K12488]
MYO10 (117024736): myosin X [K12559]
FCGR2B (117014583): low affinity immunoglobulin gamma Fc region receptor II-b [K12560]
MARCKS (117020455): myristoylated alanine-rich C-kinase substrate [K12561]
AMPH (117012456): amphiphysin [K12562]
BIN1 (117020074): amphiphysin [K12562]
MARCKSL1 (117026450): MARCKS-related protein [K13536]
DOCK1 (117036031): dedicator of cytokinesis protein 1 [K13708]
INPPL1 (117030234): phosphatidylinositol 3,4,5-trisphosphate 5-phosphatase 2 isoform X1 [K15909; EC 3.1.3.86]
PLA2G4A (117014282): cytosolic phospholipase A2 [K16342; EC 3.1.1.4]
PLA2G4F (117022803): cytosolic phospholipase A2 zeta isoform X1 [K16342; EC 3.1.1.4]
PLA2G4E (117022823): cytosolic phospholipase A2 epsilon [K16342; EC 3.1.1.4]
PLA2G4D (117023696): cytosolic phospholipase A2 delta [K16342; EC 3.1.1.4]
PLA2G6 (117029004): 85/88 kDa calcium-independent phospholipase A2 isoform X1 [K16343; EC 3.1.1.4]
ACTR2 (117033009): actin-related protein 2 isoform X1 [K17260]
PRKCE (117033065): protein kinase C epsilon type isoform X1 [K18050; EC 2.7.11.13]
ACTR3B (117018141): actin-related protein 3B isoform X1 [K18584]
ACTR3 (117025948): actin-related protein 3 [K18584]
PRKCB (117019414): protein kinase C beta type isoform X1 [K19662; EC 2.7.11.13]
PRKCG (117035150): protein kinase C gamma type [K19663; EC 2.7.11.13]
DNM2 (117037692): dynamin-2 isoform X1 [K23484; EC 3.6.5.5]

Name of this pathway: Fc gamma R-mediated phagocytosis - Rhinolophus ferrumequinum (greater horseshoe bat)
KEGG pathway rfq04666
Class: Organismal Systems > Immune system
